Pathway: Streptomycin biosynthesis - Lysobacter sp. TY2-98
KEGG pathway lyt00521
Organism: Lysobacter sp. TY2-98 (Prokaryotes > Bacteria > other Gammaproteobacteria > Lysobacter)
Derived from the reference map by orthology, which does not show that the pathway is active here.
Class: Metabolism > Biosynthesis of other secondary metabolites

Streptomycin is an aminocyclitol-aminoglycoside antibiotic produced by Streptomyces griseus. Streptomycin consists of aminocyclitol (streptidine), 6-deoxyhexose (streptose), and N-methyl-L-glucosamine moieties, which are formed by independent biosynthetic pathways. All of the moieties are derived from D-glucose. The streptidine moiety is synthesized via myo-inositol, which is then oxidized at C-1 and transaminated to give scyllo-inosamine. After phosphorylation, the compound is transamidinated by arginine. The same procedure is repeated at the C-3 position. The streptose moiety is made from D-glucose via a dTDP-glucose pathway. The exact biosynthetic route for the N-methyl-L-glucosamine moiety is unknown, though the biosynthetic gene cluster have been proposed.

dTDP-L-Rha biosynthesis, Glc-1P => dTDP-L-Rha (module M00793, complete in this genome):
(1) D-Glucose 1-phosphate => dTDP-glucose. dTTP + D-Glucose 1-phosphate <=> Diphosphate + dTDP-glucose (R02328, EC 2.7.7.24). Catalysed by glucose-1-phosphate thymidylyltransferase: rfbA (DWG18_03480).
(2) dTDP-glucose => dTDP-4-oxo-6-deoxy-D-glucose. dTDP-glucose <=> dTDP-4-oxo-6-deoxy-D-glucose + H2O (R06513, EC 4.2.1.46). Catalysed by dTDP-glucose 4,6-dehydratase: rfbB (DWG18_03475).
(3) dTDP-4-oxo-6-deoxy-D-glucose <=> dTDP-4-dehydro-beta-L-rhamnose (R06514, EC 5.1.3.13). Catalysed by dTDP-4-dehydrorhamnose 3,5-epimerase: rfbC (DWG18_03485).
(4) dTDP-4-dehydro-beta-L-rhamnose => dTDP-L-rhamnose. dTDP-L-rhamnose + NADP+ <=> dTDP-4-dehydro-beta-L-rhamnose + NADPH + H+ (R02777, EC 1.1.1.133). Catalysed by dTDP-4-dehydrorhamnose reductase: rfbD (DWG18_03490).

Further reactions:
  D-Glucose 1-phosphate <=> D-Glucose 6-phosphate (R08639, EC 5.4.2.2). Catalysed by phosphomannomutase / phosphoglucomutase: DWG18_12515.
  1D-myo-Inositol 3-phosphate => myo-Inositol. 1D-myo-Inositol 3-phosphate + H2O <=> myo-Inositol + Orthophosphate (R01187, EC 3.1.3.25). Catalysed by myo-inositol-1(or 4)-monophosphatase: DWG18_03960.
  D-Glucose => D-Glucose 6-phosphate. ATP + D-Glucose <=> ADP + D-Glucose 6-phosphate (R00299, EC 2.7.1.2). Catalysed by glucokinase: glk (DWG18_14495).

Modules complete in this genome:
  dTDP-L-Rha biosynthesis, Glc-1P => dTDP-L-Rha (M00793)
